# Dnah2
Organism: Mus musculus (translated from human by orthology)
Evidence: text mining, prediction, high-throughput screens or automatic expansion of pathway diagrams; not curated as such by hand
Identifier: D3Z667

Text-mined or predicted regulation:
1. Transcription factors without a cited paper, each regulates transcription of Dnah2: Cbx2 [ReMap, DoRothEA confidence D]; Cebpa, E2f1, Egr1, Gata2, Gata3, Hnf4a, Prdm14, Stat1 [PAZAR, DoRothEA confidence D]; Ctcf [HOCOMOCO, JASPAR, PAZAR, DoRothEA confidence C]; Fos [HOCOMOCO, PAZAR, DoRothEA confidence C]